Fatty acid biosynthesis in Arcticibacter pallidicorallinus

Class: Lipid metabolism. Proteins placed by automatic annotation (unreviewed entries).

Member: beta-ketoacyl-[acyl-carrier-protein] synthase III (EC 2.3.1.180). Genes: fabH (B0I27_102172, A0A2T0U908)
  malonyl-[ACP] + acetyl-CoA + H(+) = 3-oxobutanoyl-[ACP] + CO2 + CoA [RHEA:12080]
Member: 3-oxoacyl-[acyl-carrier-protein] reductase (EC 1.1.1.100). Genes: B0I27_102306 (A0A2T0U9E4)
  a (3R)-hydroxyacyl-[ACP] + NADP(+) = a 3-oxoacyl-[ACP] + NADPH + H(+) [RHEA:17397]
Member: beta-ketoacyl-[acyl-carrier-protein] synthase I (EC 2.3.1.41); beta-ketoacyl-[acyl-carrier-protein] synthase II (EC 2.3.1.179). Genes: B0I27_103300 (A0A2T0U7E0), B0I27_101164 (A0A2T0UB82)
  a fatty acyl-[ACP] + malonyl-[ACP] + H(+) = a 3-oxoacyl-[ACP] + holo-[ACP] + CO2 [RHEA:22836]
  (9Z)-hexadecenoyl-[ACP] + malonyl-[ACP] + H(+) = 3-oxo-(11Z)-octadecenoyl-[ACP] + holo-[ACP] + CO2 [RHEA:55040]
Other members. Genes: acpP (B0I27_103299, A0A2T0U7C7), B0I27_102173 (A0A2T0U997)
